TRNA-queuosine biosynthesis in Sulfitobacter guttiformis

Class: tRNA modification. Proteins placed by automatic annotation (unreviewed entries).

Member: preQ1 synthase (EC 1.7.1.13). Genes: queF (C8N30_3514, A0A420DJK0)
  7-aminomethyl-7-carbaguanine + 2 NADP(+) = 7-cyano-7-carbaguanine + 2 NADPH + 3 H(+) [RHEA:13409]
Member: tRNA-guanosine(34) preQ1 transglycosylase (EC 2.4.2.29). Genes: tgt (C8N30_3147, A0A420DIJ4)
  7-aminomethyl-7-carbaguanine + guanosine(34) in tRNA = 7-aminomethyl-7-carbaguanosine(34) in tRNA + guanine [RHEA:24104]
Member: S-adenosylmethionine:tRNA ribosyltransferase-isomerase (EC 2.4.99.17). Genes: queA (C8N30_3205, A0A420DIN3)
  7-aminomethyl-7-carbaguanosine(34) in tRNA + S-adenosyl-L-methionine = epoxyqueuosine(34) in tRNA + adenine + L-methionine + 2 H(+) [RHEA:32155]
